Organism: Methanolobus tindarius DSM 2278. Proteins placed by automatic annotation (unreviewed entries).

Sub-pathway: (S)-dihydroorotate from bicarbonate
Step 1 of 3: carbamoyl-phosphate synthase (glutamine-hydrolyzing) (EC 6.3.5.5); glutaminase (EC 3.5.1.2). Genes: carA (MettiDRAFT_0194, W9DMK7)
  hydrogencarbonate + L-glutamine + 2 ATP + H2O = carbamoyl phosphate + L-glutamate + 2 ADP + phosphate + 2 H(+) [RHEA:18633]
  L-glutamine + H2O = L-glutamate + NH4(+) [RHEA:15889]
Step 1 of 3: carbamoyl-phosphate synthase (glutamine-hydrolyzing) (EC 6.3.5.5); carbamoyl-phosphate synthase (ammonia) (EC 6.3.4.16). Genes: carB (MettiDRAFT_0195, W9DP29)
  hydrogencarbonate + L-glutamine + 2 ATP + H2O = carbamoyl phosphate + L-glutamate + 2 ADP + phosphate + 2 H(+) [RHEA:18633]
  hydrogencarbonate + NH4(+) + 2 ATP = carbamoyl phosphate + 2 ADP + phosphate + 2 H(+) [RHEA:18029]
Step 2 of 3: aspartate carbamoyltransferase (EC 2.1.3.2). Genes: pyrB (MettiDRAFT_1864, W9DRZ3)
  carbamoyl phosphate + L-aspartate = N-carbamoyl-L-aspartate + phosphate + H(+) [RHEA:20013]
Step 3 of 3: dihydroorotase (EC 3.5.2.3). Genes: pyrC (MettiDRAFT_1791, W9DRV5)
  (S)-dihydroorotate + H2O = N-carbamoyl-L-aspartate + H(+) [RHEA:24296]

Sub-pathway: UMP from orotate
Step 1 of 2: orotate phosphoribosyltransferase (EC 2.4.2.10). Genes: pyrE (MettiDRAFT_2180, W9DQB4)
  orotidine 5'-phosphate + diphosphate = orotate + 5-phospho-alpha-D-ribose 1-diphosphate [RHEA:10380]
Step 2 of 2: orotidine-5'-phosphate decarboxylase (EC 4.1.1.23). Genes: pyrF (MettiDRAFT_2436, W9DYZ6)
  orotidine 5'-phosphate + H(+) = UMP + CO2 [RHEA:11596]

Not placed at a step:
Member. Genes: pyrD (MettiDRAFT_0724, W9DN13)
  (S)-dihydroorotate + A = orotate + AH2 [RHEA:18073]
Other members. Genes: pyrK (MettiDRAFT_0725, W9DQ03)

Pathway: UMP biosynthesis via de novo pathway (pyrimidine metabolism) in Methanolobus tindarius DSM 2278.
